# Protein processing in endoplasmic reticulum - Candidatus Francisella endociliophora
KEGG pathway frf04141
Organism: Candidatus Francisella endociliophora (Prokaryotes > Bacteria > other Gammaproteobacteria > Francisella)
Genes are placed on KEGG's reference pathway by orthology. The organism may not use every step.
Only part of this genome's gene assignments is listed here.
Class: Genetic Information Processing > Folding, sorting and degradation

## Genes
* LO80_07590: heat shock protein 90 [K04079]
